EMBL GEMs Sphingorhabdus flavimaris SMR4y: Glycine, serine, alanine, and threonine metabolism
Organism: Sphingorhabdus flavimaris SMR4y
3 reactions and 3 genes.
The model file names no subsystems; reactions are grouped by the subsystem or pathway that their identifiers have in BiGG, VMH, KEGG or MetaCyc, so a group may be only a fragment of its pathway.

1. HSDx, EC 1.1.1.3
   L-Homoserine + NAD+ ⇌ L-Aspartate 4-semialdehyde + H+ + NADH  (cytosol)
   Genes: WP_089134136.1

2. L-allo-Threonine Aldolase (THRA2i), EC 4.1.2.5
   L-Allo-threonine → Acetaldehyde + Glycine  (cytosol)
   Genes: WP_089132790.1 or WP_089134771.1

3. Threonine aldolase (THRAi), EC 4.1.2.5
   L-Threonine → Acetaldehyde + Glycine  (cytosol)
   Genes: WP_089132790.1 or WP_089134771.1